Organism: Homo sapiens
Evidence: text mining, prediction, high-throughput screens or automatic expansion of pathway diagrams; not curated as such by hand

Text-mined or predicted regulation:
Transcription factors without a cited paper, each regulates transcription of [this gene product]: CTCF, ETS1, FOS, SPI1, STAT1, TFAP2C [PAZAR, DoRothEA confidence D]; YY1 [ENCODE-proximal]; ZNF197 [ReMap, DoRothEA confidence D]

Target: DEDD
Identifier: O75618
Protein name: Death effector domain-containing protein